AMP biosynthesis via de novo pathway in Sinorhizobium sojae CCBAU 05684

Class: Purine metabolism. Proteins placed by automatic annotation (unreviewed entries).

Sub-pathway: AMP from IMP
Step 1 of 2: adenylosuccinate synthase (EC 6.3.4.4). Genes: purA (SJ05684_c27410, A0A249PEJ5)
  IMP + L-aspartate + GTP = N(6)-(1,2-dicarboxyethyl)-AMP + GDP + phosphate + 2 H(+) [RHEA:15753]
Step 2 of 2: adenylosuccinate lyase (EC 4.3.2.2). Genes: SJ05684_c16400 (A0A249PBE2)
  N(6)-(1,2-dicarboxyethyl)-AMP = fumarate + AMP [RHEA:16853]
  (2S)-2-[5-amino-1-(5-phospho-beta-D-ribosyl)imidazole-4-carboxamido]succinate = 5-amino-1-(5-phospho-beta-D-ribosyl)imidazole-4-carboxamide + fumarate [RHEA:23920]
